Glycerolipid metabolism in Maritalea myrionectae DSM 19524
Subsystem of EMBL GEMs Maritalea myrionectae DSM 19524, a genome-scale metabolic model of Maritalea myrionectae DSM 19524. It holds 3 reactions and 4 genes.
The model file names no subsystems; reactions are grouped by the subsystem or pathway that their identifiers have in BiGG, VMH, KEGG or MetaCyc, so a group may be only a fragment of its pathway.

reaction | equation | compartment | EC | gene rule | PMID
Alcohol dehydrogenase  glycerol  NADP | D-Glyceraldehyde + H+ + NADPH => Glycerol + NADP+ | cytosol | 1.1.1.72 | WP_027834137.1 | -
Dihydroxyacetone kinase | ATP + Dihydroxyacetone => ADP + Dihydroxyacetone phosphate + H+ | cytosol | 2.7.1.29 | WP_051213487.1 | -
D-Glyceraldehyde dehydrogenase | D-Glyceraldehyde + H2O + NAD+ => (R)-Glycerate + 2 H+ + NADH | cytosol | 1.2.1.3 | WP_027833967.1 or WP_027834527.1 | -